# Glycosaminoglycan degradation - Laccaria bicolor
KEGG pathway lbc00531
Organism: Laccaria bicolor (Eukaryotes > Fungi > Basidiomycetes > Agaricomycetes)
Projected from a reference pathway through KEGG orthologs, so not all of it need apply to this organism.
Class: Metabolism > Glycan biosynthesis and metabolism

Reactions:
- (Gal)1 (GlcNAc)2 (S)1 => (Gal)1 (GlcNAc)1 (S)1. G13074 + H2O <=> G01391 + N-Acetyl-D-glucosamine (R07809, EC 3.2.1.52). Catalysed by hexosaminidase: LACBIDRAFT_182604.
- (Gal)1 (GlcNAc)2 (S)2 => (Gal)1 (GlcNAc)1 (S)1. G13073 + H2O <=> G01391 + N-Acetyl-D-glucosamine 6-sulfate (R07810, EC 3.2.1.52). Catalysed by hexosaminidase: LACBIDRAFT_182604.
